UMP biosynthesis via salvage pathway in Vreelandella glaciei

Class: Pyrimidine metabolism. Proteins placed by automatic annotation (unreviewed entries).

Sub-pathway: UMP from uracil
Step 1 of 1: uracil phosphoribosyltransferase (EC 2.4.2.9). Genes: upp (HZS80_20420, A0A7Z0LX19)
  UMP + diphosphate = 5-phospho-alpha-D-ribose 1-diphosphate + uracil [RHEA:13017]
